S-adenosyl-L-methionine biosynthesis in Legionella geestiana

Class: Amino-acid biosynthesis. Proteins placed by automatic annotation (unreviewed entries).

Sub-pathway: S-adenosyl-L-methionine from L-methionine
Step 1 of 1: methionine adenosyltransferase (EC 2.5.1.6). Genes: metK (Lgee_1415, A0A0W0TTJ1)
  L-methionine + ATP + H2O = S-adenosyl-L-methionine + phosphate + diphosphate [RHEA:21080]
